EMBL GEMs Paramesorhizobium deserti A 3 E: Arginine and proline metabolism
Organism: Paramesorhizobium deserti A 3 E
42 reactions and 41 genes.
The model file names no subsystems; reactions are grouped by the subsystem or pathway that their identifiers have in BiGG, VMH, KEGG or MetaCyc, so a group may be only a fragment of its pathway.

1. Acetylornithine deacetylase (ACODA), EC 3.5.1.16
   N2-Acetyl-L-ornithine + H2O => Acetate + Ornithine  (cytosol)
   Genes: WP_068885259.1

2. Ornithine carbamoyltransferase (OCBT), EC 2.1.3.3
   Carbamoyl phosphate + Ornithine <=> L-Citrulline + H+ + Phosphate  (cytosol)
   Genes: WP_068880835.1 or WP_068883873.1

3. Argininosuccinate synthase (ARGSS), EC 6.3.4.5
   L-Aspartate + ATP + L-Citrulline => AMP + N(omega)-(L-Arginino)succinate + H+ + Diphosphate  (cytosol)
   Genes: WP_068880257.1

4. Argininosuccinate lyase (ARGSL), EC 4.3.2.1
   N(omega)-(L-Arginino)succinate <=> L-Arginine + Fumarate  (cytosol)
   Genes: WP_068880681.1 or WP_082766449.1

5. L Arginine pyruvate transaminase (ARUH), EC 2.6.1.84
   L-Arginine + Pyruvate <=> L-Alanine + 2-Oxoarginine  (cytosol)
   Genes: WP_068882005.1

6. Oxoarginine decarboxylase (OARGDC), EC 4.1.1.75
   H+ + 2-Oxoarginine => CO2 + 4-Guanidinobutanal  (cytosol)
   Genes: WP_068881752.1

7. 4 Guanidinobutanoate (GDBTALDH), EC 1.2.1.54
   H2O + NAD+ + 4-Guanidinobutanal => 2 H+ + NADH + 4 Guanidinobutanoate  (cytosol)
   Genes: WP_068879837.1

8. 4-Guanidinobutanoate amidinohydrolase (GUDBUTNAH), EC 3.5.3.7
   H2O + 4 Guanidinobutanoate => 4-Aminobutanoate + Urea  (cytosol)
   Genes: WP_068885272.1

9. 4-aminobutyrate transaminase (ABTA), EC 2.6.1.19
   4-Aminobutanoate + 2-Oxoglutarate => L-Glutamate + Succinic semialdehyde  (cytosol)
   Genes: WP_068879950.1 or WP_068880766.1 or WP_068881028.1

10. N-acetylglutamate synthase (ACGS), EC 2.3.1.1
   Acetyl-CoA + L-Glutamate => N-Acetyl-L-glutamate + CoA + H+  (cytosol)
   Genes: WP_068880721.1

11. Acetylglutamate kinase (ACGK), EC 2.7.2.8
   N-Acetyl-L-glutamate + ATP => N-Acetyl-L-glutamyl 5-phosphate + ADP  (cytosol)
   Genes: WP_068880073.1

12. N-acetyl-g-glutamyl-phosphate reductase (AGPR), EC 1.2.1.38
   N-Acetyl-L-glutamate 5-semialdehyde + NADP+ + Phosphate <=> N-Acetyl-L-glutamyl 5-phosphate + H+ + NADPH  (cytosol)
   Genes: WP_068881864.1

13. Acetylornithine transaminase (ACOTA), EC 2.6.1.11
   N2-Acetyl-L-ornithine + 2-Oxoglutarate <=> N-Acetyl-L-glutamate 5-semialdehyde + L-Glutamate  (cytosol)
   Genes: WP_068879950.1

14. N-acetylornithine deacetylase (NACODA)
   N-Acetyl-L-glutamate 5-semialdehyde + H2O => Acetate + L-Glutamate 5-semialdehyde  (cytosol)
   Genes: WP_068885259.1

15. L-glutamate 5-semialdehyde dehydratase (spontaneous) (G5SADs)
   L-Glutamate 5-semialdehyde => 1-Pyrroline-5-carboxylate + H+ + H2O  (cytosol)
   Genes: none (spontaneous)

16. 1-pyrroline-5-carboxylate dehydrogenase (P5CD), EC 1.5.1.12
   1-Pyrroline-5-carboxylate + 2 H2O + NAD+ => L-Glutamate + H+ + NADH  (cytosol)
   Genes: WP_068882265.1

17. Glutamate 5-kinase (GLU5K), EC 2.7.2.11
   ATP + L-Glutamate => ADP + L-Glutamate 5-phosphate  (cytosol)
   Genes: WP_068883351.1

18. Glutamate-5-semialdehyde dehydrogenase (G5SD), EC 1.2.1.41
   L-Glutamate 5-phosphate + H+ + NADPH => L-Glutamate 5-semialdehyde + NADP+ + Phosphate  (cytosol)
   Genes: WP_068883349.1

19. 2-keto-4-methylthiobutyrate transamination (UNK3), EC 2.6.1.5, 2.6.1.57
   L-Glutamate + 2-keto-4-methylthiobutyrate => 2-Oxoglutarate + L-Methionine  (cytosol)
   Genes: WP_068884504.1

20. Ornithine transaminase (ORNTA), EC 2.6.1.13
   2-Oxoglutarate + Ornithine => L-Glutamate + L-Glutamate 5-semialdehyde  (cytosol)
   Genes: WP_068879950.1 or WP_068882691.1

21. Putrescine Transaminase (PTRCTA), EC 2.6.1.82
   2-Oxoglutarate + Putrescine => 4-Aminobutanal + L-Glutamate  (cytosol)
   Genes: WP_068882691.1

22. Aminobutyraldehyde dehydrogenase (ABUTD), EC 1.2.1.3
   4-Aminobutanal + H2O + NAD+ => 4-Aminobutanoate + 2 H+ + NADH  (cytosol)
   Genes: WP_068883965.1

23. Succinylornithine transaminase (SOTA), EC 2.6.1.81
   2-Oxoglutarate + N2-Succinyl-L-ornithine => L-Glutamate + N2-Succinyl-L-glutamate 5-semialdehyde  (cytosol)
   Genes: WP_068879950.1

24. Succinylglutamic semialdehyde dehydrogenase (SGSAD), EC 1.2.1.71
   H2O + NAD+ + N2-Succinyl-L-glutamate 5-semialdehyde => 2 H+ + NADH + N2-Succinyl-L-glutamate  (cytosol)

25. Succinylglutamate desuccinylase (SGDS), EC 3.5.1.96
   H2O + N2-Succinyl-L-glutamate => L-Glutamate + Succinate  (cytosol)

26. Pyrroline-5-carboxylate reductase (P5CR), EC 1.5.1.2
   1-Pyrroline-5-carboxylate + 2 H+ + NADPH => NADP+ + L-Proline  (cytosol)
   Genes: WP_068879924.1

27. Proline dehydrogenase (PROD2), EC 1.5.99.8
   FAD + L-Proline => 1-Pyrroline-5-carboxylate + FADH2 + H+  (cytosol)
   Genes: WP_068882265.1

28. Pyrroline-5-carboxylate reductase(nadh) (P5CRx), EC 1.5.99.8
   1-Pyrroline-5-carboxylate + 2 H+ + NADH => NAD+ + L-Proline  (cytosol)
   Genes: WP_068879924.1

29. Gamma-hydroxybutyrate dehydrogenase (NADH) (GHBDHx), EC 1.1.1.61
   H+ + NADH + Succinic semialdehyde <=> Gamma-hydroxybutyrate + NAD+  (cytosol)
   Genes: WP_068884532.1

30. Succinate-semialdehyde dehydrogenase (NAD) (SSALx), EC 1.2.1.24
   H2O + NAD+ + Succinic semialdehyde => 2 H+ + NADH + Succinate  (cytosol)
   Genes: WP_068882532.1 or WP_068882794.1 or WP_068884934.1

31. Succinate-semialdehyde dehydrogenase (NADP) (SSALy), EC 1.2.1.79
   H2O + NADP+ + Succinic semialdehyde => 2 H+ + NADPH + Succinate  (cytosol)
   Genes: WP_068882532.1 or WP_068882616.1 or WP_068882794.1

32. Arginine succinyltransferase (AST), EC 2.3.1.109
   L-Arginine + Succinyl-CoA => CoA + H+ + N2-Succinyl-L-arginine  (cytosol)

33. Succinylarginine dihydrolase (SADH), EC 3.5.3.23
   2 H+ + 2 H2O + N2-Succinyl-L-arginine => CO2 + 2 Ammonium + N2-Succinyl-L-ornithine  (cytosol)
   Genes: WP_068879950.1

34. Ornithine cyclodeaminase (ORNCD), EC 4.3.1.12
   Ornithine => Ammonium + L-Proline  (cytosol)
   Genes: WP_068880173.1 or WP_068880530.1 or WP_068885009.1

35. Ornithine Decarboxylase (ORNDC), EC 4.1.1.17
   H+ + Ornithine => CO2 + Putrescine  (cytosol)
   Genes: WP_068882378.1 or WP_068882797.1

36. Agmatinase (AGMT), EC 3.5.3.11
   Agmatine + H2O => Putrescine + Urea  (cytosol)
   Genes: WP_068880529.1 or WP_068881863.1 or WP_068884401.1

37. Aminopeptidase (pro-gly) (AMPTASEPG)
   H2O + L-Prolinylglycine => Glycine + L-Proline  (cytosol)
   Genes: WP_068879529.1 or WP_068880320.1 or WP_068881937.1

38. Carbamoyl-phosphate synthase (glutamine-hydrolysing) (CBPS), EC 6.3.5.5
   2 ATP + L-Glutamine + H2O + Bicarbonate => 2 ADP + Carbamoyl phosphate + L-Glutamate + 2 H+ + Phosphate  (cytosol)
   Genes: WP_068882331.1 or WP_068882334.1 or (WP_068882331.1 and WP_068882334.1)

39. 5-methylthioribose kinase (MTRK), EC 2.7.1.100
   5-Methylthio-D-ribose + ATP => ADP + H+ + 5-Methylthio-5-deoxy-D-ribose 1-phosphate  (cytosol)

40. 5-methylthioribose-1-phosphate isomerase (MTRI), EC 5.3.1.23
   5-Methylthio-5-deoxy-D-ribose 1-phosphate <=> 5-Methylthio-5-deoxy-D-ribulose 1-phosphate  (cytosol)

41. 5-Methylthio-5-deoxy-D-ribulose 1-phosphate dehydratase (MDRPD), EC 4.2.1.109
   5-Methylthio-5-deoxy-D-ribulose 1-phosphate => H2O + 2,3-diketo-5-methylthio-1-phosphopentane  (cytosol)

42. 2 3 diketo 5 methylthio 1 phosphopentane degradation reaction (DKMPPD2)
   3 H2O + 2,3-diketo-5-methylthio-1-phosphopentane => Formate + 6 H+ + Phosphate + 2-keto-4-methylthiobutyrate  (cytosol)